Organism: Drosophila melanogaster

Ligands in cell-cell communication lists:
1. ATP6AP2 (ATPase H(+)-transporting accessory protein 2): listed by FlyPhoneDB2; other; low rank; prediction
2. BthD (Selenoprotein BthD): listed by FlyPhoneDB2; other; low rank; prediction
3. GILT3 (GILT-like protein 3): listed by FlyPhoneDB2; other; low rank; prediction
4. thetaTry (Trypsin theta): listed by FlyPhoneDB2; other; low rank; prediction

Receptor: CG7565